Organism: Oreochromis niloticus. Proteins placed by automatic annotation (unreviewed entries).

Member: leukotriene-A4 hydrolase (EC 3.3.2.6). Genes: LOC109194261 (I3KME2)
  leukotriene A4 + H2O = leukotriene B4 [RHEA:22324]

Pathway: leukotriene B4 biosynthesis (lipid metabolism) in Oreochromis niloticus.
